Tricarboxylic acid cycle in Halogranum amylolyticum

Class: Carbohydrate metabolism. Proteins placed by automatic annotation (unreviewed entries).

Sub-pathway: (S)-malate from fumarate
Step 1 of 1: fumarate hydratase (EC 4.2.1.2). Genes: fumC (SAMN04487948_104448, A0A1H8S4C2)
  (S)-malate = fumarate + H2O [RHEA:12460]

Sub-pathway: isocitrate from oxaloacetate
Step 1 of 2: citrate synthase (unknown stereospecificity) (EC 2.3.3.16); citrate (Si)-synthase (EC 2.3.3.1). Genes: SAMN04487948_103117 (A0A1H8QGP0)
  oxaloacetate + acetyl-CoA + H2O = citrate + CoA + H(+) [RHEA:16845]

Sub-pathway: succinate from succinyl-CoA (ligase route)
Step 1 of 1: succinate--CoA ligase (ADP-forming) (EC 6.2.1.5); succinate--CoA ligase (GDP-forming) (EC 6.2.1.4). Genes: sucD (SAMN04487948_104144, A0A1H8RNX5), sucC (SAMN04487948_104145, A0A1H8RP30)
  succinate + ATP + CoA = succinyl-CoA + ADP + phosphate [RHEA:17661]
  GTP + succinate + CoA = succinyl-CoA + GDP + phosphate [RHEA:22120]
